A6J644
Organism: Rattus norvegicus (translated from human by orthology)
Evidence: text mining, prediction, high-throughput screens or automatic expansion of pathway diagrams; not curated as such by hand
Identifier: A6J644

Text-mined or predicted regulation:
1. Transcription factors without a cited paper, each regulates transcription of A6J644: A0A8I5ZMQ8, Esr1, Foxa1, Gata3, Hnf4a, Tfap2c [PAZAR, DoRothEA confidence D]; Gata2 [ARACNe-GTEx, PAZAR, DoRothEA confidence D]; Nr3c1 [ENCODE-proximal]